Base excision repair - Niallia circulans
KEGG pathway bcir03410
Organism: Niallia circulans (Prokaryotes > Bacteria > Bacilli > Niallia)
The steps and any description are KEGG's general ones. This genome's genes are matched to them by orthology.
Class: Genetic Information Processing > Replication and repair

Genes
- nth (C2I06_08095): endonuclease III [K10773; EC 3.2.2.-, 4.2.99.18]
- C2I06_17110: uracil-DNA glycosylase [K03648; EC 3.2.2.27]
- mutY (C2I06_23165): A/G-specific adenine glycosylase [K03575; EC 3.2.2.31]
- C2I06_17325: DNA-3-methyladenine glycosylase [K03652; EC 3.2.2.21]
- C2I06_11385: DNA-formamidopyrimidine glycosylase [K10563; EC 3.2.2.23, 4.2.99.18]
- C2I06_06250: endonuclease VIII [K10563; EC 3.2.2.23, 4.2.99.18]
- C2I06_22455: DNA-3-methyladenine glycosylase [K01247; EC 3.2.2.21]
- C2I06_18150: DNA-3-methyladenine glycosylase [K01247; EC 3.2.2.21]
- C2I06_20095: DNA-3-methyladenine glycosylase I [K01246; EC 3.2.2.20]
- xth (C2I06_06185): exodeoxyribonuclease III [K01142; EC 3.1.11.2]
- C2I06_09880: deoxyribonuclease IV [K01151; EC 3.1.21.2]
- recJ (C2I06_10695): single-stranded-DNA-specific exonuclease RecJ [K07462; EC 3.1.-.-]
- ligA (C2I06_21795): NAD-dependent DNA ligase LigA [K01972; EC 6.5.1.2]
